Alanine, aspartate and glutamate metabolism - Methanobacterium alkalithermotolerans
KEGG pathway meme00250
Organism: Methanobacterium alkalithermotolerans (Prokaryotes > Archaea > Methanobacteriota > Methanobacterium)
Genes are placed on KEGG's reference pathway by orthology. The organism may not use every step.
Class: Metabolism > Amino acid metabolism

[Reactions]
L-Glutamate => 4-Aminobutanoate. L-Glutamate <=> 4-Aminobutanoate + CO2 (R00261, EC 4.1.1.15). Catalysed by glutamate decarboxylase: HYG87_02260.
L-Glutamate <=> Ammonia + 2-Oxoglutarate. L-Glutamate + NADP+ + H2O <=> 2-Oxoglutarate + Ammonia + NADPH + H+ (R00248, EC 1.4.1.4). Catalysed by glutamate dehydrogenase (NADP+): gdhA (HYG87_00955).
L-Glutamate => L-Glutamine. ATP + L-Glutamate + Ammonia <=> ADP + Orthophosphate + L-Glutamine (R00253, EC 6.3.1.2). Catalysed by glutamine synthetase: glnA (HYG87_07195), HYG87_08445.
L-Glutamine => Ammonia + L-Glutamate. L-Glutamine + H2O <=> L-Glutamate + Ammonia (R00256, EC 3.5.1.2, 6.3.5.5). Catalysed by carbamoyl-phosphate synthase large subunit: HYG87_02195, carB (HYG87_04055); carbamoyl-phosphate synthase small subunit: carA (HYG87_04060); phosphoribosylformylglycinamidine synthase subunit PurQ / glutaminase: purQ (HYG87_10215).
L-Glutamine => Carbamoyl phosphate. 2 ATP + L-Glutamine + HCO3- + H2O <=> 2 ADP + Orthophosphate + L-Glutamate + Carbamoyl phosphate (R00575, EC 6.3.5.5). Catalysed by carbamoyl-phosphate synthase large subunit: HYG87_02195, carB; carbamoyl-phosphate synthase small subunit: carA.
L-Glutamine => D-Glucosamine 6-phosphate. L-Glutamine + D-Fructose 6-phosphate <=> L-Glutamate + D-Glucosamine 6-phosphate (R00768, EC 2.6.1.16). Catalysed by glutamine---fructose-6-phosphate transaminase (isomerizing): glmS (HYG87_10205).
L-Glutamine => 5-Phosphoribosylamine. 5-Phosphoribosylamine + Diphosphate + L-Glutamate <=> L-Glutamine + 5-Phospho-alpha-D-ribose 1-diphosphate + H2O (R01072, EC 2.4.2.14). Catalysed by amidophosphoribosyltransferase: purF (HYG87_02430).
Pyruvate => L-Alanine. L-Alanine + NAD+ + H2O <=> Pyruvate + Ammonia + NADH + H+ (R00396, EC 1.4.1.1). Catalysed by alanine dehydrogenase: HYG87_06755.
L-Aspartate <=> Oxaloacetate. L-Aspartate + 2-Oxoglutarate <=> Oxaloacetate + L-Glutamate (R00355, EC 2.6.1.1). Catalysed by aspartate aminotransferase: HYG87_08985.
L-Aspartate <=> L-Asparagine. ATP + L-Aspartate + L-Glutamine + H2O <=> AMP + Diphosphate + L-Asparagine + L-Glutamate (R00578, EC 6.3.5.4). Catalysed by asparagine synthase (glutamine-hydrolysing): asnB (HYG87_01290), HYG87_01925.
L-Aspartate => N6-(1,2-Dicarboxyethyl)-AMP. GTP + IMP + L-Aspartate <=> GDP + Orthophosphate + N6-(1,2-Dicarboxyethyl)-AMP (R01135, EC 6.3.4.4). Catalysed by adenylosuccinate synthase: HYG87_09645.
N6-(1,2-Dicarboxyethyl)-AMP => Fumarate. N6-(1,2-Dicarboxyethyl)-AMP <=> Fumarate + AMP (R01083, EC 4.3.2.2). Catalysed by adenylosuccinate lyase: HYG87_06970.
L-Aspartate => N-Carbamoyl-L-aspartate. Carbamoyl phosphate + L-Aspartate <=> Orthophosphate + N-Carbamoyl-L-aspartate (R01397, EC 2.1.3.2). Catalysed by aspartate carbamoyltransferase catalytic subunit: pyrB (HYG87_06290); aspartate carbamoyltransferase regulatory subunit: pyrI (HYG87_03565).
L-Aspartate => N-(L-Arginino)succinate. ATP + L-Citrulline + L-Aspartate <=> AMP + Diphosphate + N-(L-Arginino)succinate (R01954, EC 6.3.4.5). Catalysed by argininosuccinate synthase: HYG87_05425.
N-(L-Arginino)succinate => Fumarate. N-(L-Arginino)succinate <=> Fumarate + L-Arginine (R01086, EC 4.3.2.1). Catalysed by argininosuccinate lyase: argH (HYG87_00010).
